DNA damage response > nucleotide excision repair (NER) > DNA repair endonuclease (XPG)
Ceratophyllum demersum, MapMan bin assignment (PLAZA 5.0)

Identifier: 14.6.5
Parent bin: DNA damage response > nucleotide excision repair (NER)

Genes assigned to this bin (1):
- CDE10G1103
